EMBL GEMs Desemzia incerta DSM 20581: genome-scale metabolic model of Desemzia incerta DSM 20581
Built automatically with CarveMe from the RefSeq genome (Machado et al. 2018, PMID 30192979).

The model has 1312 reactions, 946 metabolites and 525 genes. Metabolites by compartment: cytosol 659, extracellular space 167, periplasm 120.
The model file names no subsystems; reactions are grouped by the subsystem or pathway that their identifiers have in BiGG, VMH, KEGG or MetaCyc, so a group may be only a fragment of its pathway.

Subsystems (reactions, genes):
- Exchange and demand reactions: 164, 0
- Cell Envelope Biosynthesis: 107, 38
- Glycerophospholipid metabolism: 100, 8
- Transport: 99, 113
- Nucleotide Salvage Pathway: 89, 42
- Transport, Inner Membrane: 82, 24
- Cofactor and Prosthetic Group Biosynthesis: 70, 54
- Alternate Carbon Metabolism: 62, 51
- Transport, Outer Membrane Porin: 59, 2
- Membrane Lipid Metabolism: 39, 9
- Transport, extracellular: 37, 20
- Inorganic Ion Transport and Metabolism: 27, 13
- Glycolysis / Gluconeogenesis: 22, 30
- Methionine Metabolism: 18, 10
- Purine and Pyrimidine Biosynthesis: 16, 12
- Arginine and proline metabolism: 13, 9
- Reactions with no subsystem: 12, 8
- Threonine and Lysine Metabolism: 11, 12
- Pentose phosphate pathway: 11, 9
- Transport, Outer Membrane: 10, 2
- Nucleotides and nucleic acids: 10, 3
- Pyruvate metabolism: 10, 8
- Amino acids and related molecules: 10, 5
- Cysteine Metabolism: 10, 7
- Carbohydrates and related molecules: 9, 8
- Oxidative Phosphorylation: 9, 10
- Folate Metabolism: 9, 6
- Glycine and Serine Metabolism: 9, 6
- Membrane Metabolism: 9, 0
- 4 hydroxyphenylacetate catabolism: 6, 1
- Galactose metabolism: 6, 4
- Sterol Biosynthesis: 6, 3
- Aromatic Compounds Degradation, B Ketoadipate pathway: 5, 1
- Lipids: 5, 2
- Methylglyoxal Metabolism: 5, 7
- Starch and sucrose metabolism: 5, 5
- Pyrimidine metabolism: 5, 4
- Nucleotide Metabolism: 4, 4
- Citric Acid Cycle: 4, 2
- Aromatic Compound degradation: 4, 0
- Fatty Acid Metabolism: 4, 0
- Vitamins and Cofactor Biosynthesis: 4, 2
- Anaplerotic Reactions: 4, 6
- NAD Metabolism: 4, 3
- TCA cycle: 3, 3
- Amino Acid Metabolism: 3, 3
- Glycerolipid metabolism: 3, 4
- ATP-driven transport: 3, 8
- Butanoate metabolism: 3, 1
- Nitrogen metabolism: 3, 1
- Secondary transporters: 3, 2
- Folate biosynthesis: 3, 0
- Valine, leucine and isoleucine degradation: 3, 1
- Fructose and mannose metabolism: 3, 2
- Energy Metabolism: 3, 0
- Glyoxylate Metabolism: 3, 2
- Glyoxylate and dicarboxylate metabolism: 3, 2
- Glycine, serine, alanine, and threonine metabolism: 3, 1
- Valine, leucine, and isoleucine metabolism: 3, 2
- PHAs Metabolism: 2, 0
- Tyrosine metabolism: 2, 1
- Fatty Acid Degradation: 2, 2
- Alanine and Aspartate Metabolism: 2, 2
- Membrane bioenergetics: 2, 1
- Purine metabolism: 2, 2
- Polyprenyl Metabolism: 2, 1
- Fatty acid synthesis: 2, 0
- Glutamate metabolism: 2, 2
- Calvin cycle/Pentose phosphate pathway: 2, 2
- Central Metabolism: 2, 2
- Biomass and maintenance functions: 2, 3
- Sulfur metabolism: 2, 0
- Respiration: 2, 2
- Pentose and glucuronate interconversions: 2, 1
- 1 2 Propanediol Catabolism: 1, 0
- Benzoate degradation: 1, 1
- Vitamins & Cofactor Biosynthesis: 1, 1
- Pyruvate Met: 1, 1
- Nucleotides: 1, 1
- Stickland Reaction: 1, 1
- Alternate Carbon and Nitrogen source, Amines and Polyamines Metabolism: 1, 1
- Other Amino Acid Metabolism: 1, 1
- Tetrahydrobiopterin: 1, 1
- Glycine, serine and threonine metabolism: 1, 2
- One carbon pool by folate: 1, 2
- Putative Transporters: 1, 0
- Glutathione metabolism: 1, 1
- Tyrosine, Tryptophan, and Phenylalanine Metabolism: 1, 0
- Wood Ljungadhl Pathway: 1, 0
- Nicotinate and nicotinamide metabolism: 1, 1
- Photorespiration/Glyoxylate Degredation: 1, 0
- Homogentisate Pathway: 1, 0
- Propanoate metabolism: 1, 0
- Histidine metabolism: 1, 1
- Starch metabolism: 1, 1
- Pyridoxine Metabolism: 1, 0
- Raffinose Metabolism: 1, 1
- Carbon fixation: 1, 0
- Alanine, aspartate and glutamate metabolism: 1, 0
- Oxidoreduction of electron transfer metabolites: 1, 1
- FUM transport: 1, 0
- Lipopolysaccharide biosynthesis: 1, 1
- Cofactor and Prosthetic Group Metabolism: 1, 2
- Thiamine metabolism: 1, 0
- Tryptophan metabolism: 1, 1
- Aminosugar metabolism: 1, 1
- Aromatic Compounds Degradation, Toluene Pathway: 1, 0

Biomass reaction Biomass reaction: 0.000215957 10-Formyltetrahydrofolate + 0.497466 L-Alanine + 0.000215957 S-Adenosyl-L-methionine + 0.286451 L-Arginine + 0.233442 L-Asparagine + 0.233442 L-Aspartate + 52.4155 ATP + 0.00504062 Calcium + 0.00504062 Chloride + 0.000557809 Coenzyme A + 9.68419e-05 Co2+ + 0.129292 CTP + 0.000686609 Cu2+ + 0.0886878 L-Cysteine + 0.0253397 DATP + 0.0261638 DCTP + 0.0261638 DGTP + 0.0253397 DTTP + 0.000215957 Flavin adenine dinucleotide oxidized + 0.00650293 Fe2+ + 0.00756142 Fe3+ + 0.254849 L-Glutamine + 0.254849 L-Glutamate + 0.59329 Glycine + 0.208303 GTP + 47.0666 H2O + 0.0917461 L-Histidine + 0.281354 L-Isoleucine + 0.189029 Potassium + 0.436303 L-Leucine + 0.332324 L-Lysine + 0.148832 L-Methionine + 0.00840103 Magnesium + 0.000215957 5,10-Methylenetetrahydrofolate + 0.000669178 Mn2+ + 9.68419e-05 Menaquinol 8 + 0.00177318 Nicotinamide adenine dinucleotide + 0.000432883 Nicotinamide adenine dinucleotide phosphate + 0.179414 L-Phenylalanine + 0.214074 L-Proline + 0.000215957 Pyridoxal 5'-phosphate + 0.000215957 Riboflavin + 0.208977 L-Serine + 0.004201 Sulfate + 0.000215957 5,6,7,8-Tetrahydrofolate + 0.000215957 Thiamine diphosphate + 0.245675 L-Threonine + 0.0550478 L-Tryptophan + 0.133541 L-Tyrosine + 0.0968419 Undecaprenyl-diphospho-N-acetylmuramoyl-(N-acetylglucosamine)-L-ala-D-glu-meso-2,6-diaminopimeloyl-D-ala-D-ala + 0.139553 UTP + 0.409798 L-Valine + 0.000330231 Zinc => 52.2462 ADP + 52.2462 H+ + 52.242 Phosphate + 0.749462 Diphosphate